A KEGG organism pathway
Organism: Bdellovibrio sp. qaytius (Prokaryotes > Bacteria > Bdellovibrionota > Bdellovibrio)
Projected from a reference pathway through KEGG orthologs, so not all of it need apply to this organism.

Reaction sequence 1
(1) Pyruvate + Thiamin diphosphate => 2-(alpha-Hydroxyethyl)thiamine diphosphate. Pyruvate + Thiamin diphosphate <=> 2-(alpha-Hydroxyethyl)thiamine diphosphate + CO2 (R00014, EC 1.2.4.1). Catalysed by pyruvate dehydrogenase E1 component: CIK05_14410.
(2) 2-(alpha-Hydroxyethyl)thiamine diphosphate + Enzyme N6-(lipoyl)lysine <=> [Dihydrolipoyllysine-residue acetyltransferase] S-acetyldihydrolipoyllysine + Thiamin diphosphate (R03270, EC 1.2.4.1). Catalysed by pyruvate dehydrogenase E1 component: CIK05_14410.
(3) [Dihydrolipoyllysine-residue acetyltransferase] S-acetyldihydrolipoyllysine => Acetyl-CoA + Enzyme N6-(dihydrolipoyl)lysine. Acetyl-CoA + Enzyme N6-(dihydrolipoyl)lysine <=> CoA + [Dihydrolipoyllysine-residue acetyltransferase] S-acetyldihydrolipoyllysine (R02569, EC 2.3.1.12). Catalysed by pyruvate dehydrogenase E2 component (dihydrolipoyllysine-residue acetyltransferase): CIK05_13195.
  Alternative to steps 1-3: Pyruvate => Acetyl-CoA. Pyruvate + CoA + NAD+ <=> Acetyl-CoA + CO2 + NADH + H+ (R00209, EC 1.2.1.104). Catalysed by pyruvate dehydrogenase E1 component: CIK05_14410; dihydrolipoyl dehydrogenase: lpdA (CIK05_04840), lpdA (CIK05_13205); pyruvate dehydrogenase E2 component (dihydrolipoyllysine-residue acetyltransferase): CIK05_13195.
(4) Enzyme N6-(dihydrolipoyl)lysine <=> Enzyme N6-(lipoyl)lysine. Enzyme N6-(dihydrolipoyl)lysine + NAD+ <=> Enzyme N6-(lipoyl)lysine + NADH + H+ (R07618, EC 1.8.1.4). Catalysed by dihydrolipoyl dehydrogenase: lpdA.

Reaction sequence 2
(1) Octanoyl-[acp] => [Lipoyl-carrier protein E2]-N6-octanoyl-L-lysine. Octanoyl-[acp] + Lipoyl-carrier protein E2 <=> [Lipoyl-carrier protein E2]-N6-octanoyl-L-lysine + Acyl-carrier protein (R12427, EC 2.3.1.181). Catalysed by lipoyl(octanoyl) transferase: lipB (CIK05_08650), lipB (CIK05_13210).
(2) [Lipoyl-carrier protein E2]-N6-octanoyl-L-lysine => Enzyme N6-(dihydrolipoyl)lysine. [Lipoyl-carrier protein E2]-N6-octanoyl-L-lysine + [Fe-S] cluster scaffold protein carrying a [4Fe-4S]2+ cluster + 2 S-Adenosyl-L-methionine + 2 Reduced [2Fe-2S] ferredoxin + 8 H+ <=> Enzyme N6-(dihydrolipoyl)lysine + [Fe-S] cluster scaffold protein + 2 Hydrogen sulfide + 4 Fe2+ + 2 L-Methionine + 2 5'-Deoxyadenosine + 2 Oxidized [2Fe-2S] ferredoxin (R12423, EC 2.8.1.8). Catalysed by lipoyl synthase: lipA (CIK05_13190).
(3) From the substrate of step 1: Octanoyl-[acp] => [Glycine cleavage system H]-N6-octanoyl-L-lysine. Octanoyl-[acp] + Glycine cleavage system H <=> [Glycine cleavage system H]-N6-octanoyl-L-lysine + Acyl-carrier protein (R12428, EC 2.3.1.181). Catalysed by lipoyl(octanoyl) transferase: lipB.
(4) [Glycine cleavage system H]-N6-octanoyl-L-lysine => Dihydrolipoylprotein. [Glycine cleavage system H]-N6-octanoyl-L-lysine + [Fe-S] cluster scaffold protein carrying a [4Fe-4S]2+ cluster + 2 S-Adenosyl-L-methionine + 2 Reduced [2Fe-2S] ferredoxin + 8 H+ <=> Dihydrolipoylprotein + [Fe-S] cluster scaffold protein + 2 Hydrogen sulfide + 4 Fe2+ + 2 L-Methionine + 2 5'-Deoxyadenosine + 2 Oxidized [2Fe-2S] ferredoxin (R12424, EC 2.8.1.8). Catalysed by lipoyl synthase: lipA.

Reaction sequence 3
(1) Glycine + Lipoylprotein <=> [Protein]-S8-aminomethyldihydrolipoyllysine + CO2 (R03425, EC 1.4.4.2). Catalysed by glycine cleavage system P protein (glycine dehydrogenase): gcvP (CIK05_13420).
(2) [Protein]-S8-aminomethyldihydrolipoyllysine + Tetrahydrofolate <=> Dihydrolipoylprotein + 5,10-Methylenetetrahydrofolate + Ammonia (R04125, EC 2.1.2.10). Catalysed by glycine cleavage system T protein (aminomethyltransferase): gcvT (CIK05_13445).
(3) Dihydrolipoylprotein <=> Lipoylprotein. Dihydrolipoylprotein + NAD+ <=> Lipoylprotein + NADH + H+ (R03815, EC 1.8.1.4). Catalysed by dihydrolipoyl dehydrogenase: lpdA.
(4) From the substrate of step 2: Glycine + Tetrahydrofolate => Ammonia + 5,10-Methylenetetrahydrofolate. Glycine + Tetrahydrofolate + NAD+ <=> 5,10-Methylenetetrahydrofolate + Ammonia + CO2 + NADH + H+ (R01221, EC 1.4.1.27). Catalysed by glycine cleavage system P protein (glycine dehydrogenase): gcvP; dihydrolipoyl dehydrogenase: lpdA; glycine cleavage system T protein (aminomethyltransferase): gcvT; glycine cleavage system H protein: gcvH (CIK05_13450), CIK05_12780, CIK05_01950.

Further reactions
  2-Oxoglutarate + Thiamin diphosphate => 3-Carboxy-1-hydroxypropyl-ThPP. 2-Oxoglutarate + Thiamin diphosphate <=> 3-Carboxy-1-hydroxypropyl-ThPP + CO2 (R00621, EC 1.2.4.2). Catalysed by 2-oxoglutarate dehydrogenase E1 component: CIK05_04850.
  3-Carboxy-1-hydroxypropyl-ThPP + Enzyme N6-(lipoyl)lysine <=> [Dihydrolipoyllysine-residue succinyltransferase] S-succinyldihydrolipoyllysine + Thiamin diphosphate (R03316, EC 1.2.4.2). Catalysed by 2-oxoglutarate dehydrogenase E1 component: CIK05_04850.
  Links Thiamin diphosphate + 3-Methyl-2-oxobutanoic acid and 2-Methyl-1-hydroxypropyl-ThPP. 3-Methyl-2-oxobutanoic acid + Thiamin diphosphate <=> 2-Methyl-1-hydroxypropyl-ThPP + CO2 (R07599, EC 1.2.4.4). Catalysed by 2-oxoisovalerate dehydrogenase E1 component subunit alpha: CIK05_03645; 2-oxoisovalerate dehydrogenase E1 component subunit beta: CIK05_03650; 2-oxoisovalerate dehydrogenase E1 component: CIK05_08955.
  Links 2-Methyl-1-hydroxypropyl-ThPP + Enzyme N6-(lipoyl)lysine and Thiamin diphosphate + [Dihydrolipoyllysine-residue (2-methylpropanoyl)transferase] S-(2-methylpropanoyl)dihydrolipoyllysine. 2-Methyl-1-hydroxypropyl-ThPP + Enzyme N6-(lipoyl)lysine <=> [Dihydrolipoyllysine-residue (2-methylpropanoyl)transferase] S-(2-methylpropanoyl)dihydrolipoyllysine + Thiamin diphosphate (R07600, EC 1.2.4.4). Catalysed by 2-oxoisovalerate dehydrogenase E1 component subunit alpha: CIK05_03645; 2-oxoisovalerate dehydrogenase E1 component subunit beta: CIK05_03650; 2-oxoisovalerate dehydrogenase E1 component: CIK05_08955.
  Links Thiamin diphosphate + 4-Methyl-2-oxopentanoate and 3-Methyl-1-hydroxybutyl-ThPP. 4-Methyl-2-oxopentanoate + Thiamin diphosphate <=> 3-Methyl-1-hydroxybutyl-ThPP + CO2 (R07601, EC 1.2.4.4). Catalysed by 2-oxoisovalerate dehydrogenase E1 component subunit alpha: CIK05_03645; 2-oxoisovalerate dehydrogenase E1 component subunit beta: CIK05_03650; 2-oxoisovalerate dehydrogenase E1 component: CIK05_08955.
  Links 3-Methyl-1-hydroxybutyl-ThPP + Enzyme N6-(lipoyl)lysine and Thiamin diphosphate + [Dihydrolipoyllysine-residue (2-methylpropanoyl)transferase] S-(3-methylbutanoyl)dihydrolipoyllysine. 3-Methyl-1-hydroxybutyl-ThPP + Enzyme N6-(lipoyl)lysine <=> [Dihydrolipoyllysine-residue (2-methylpropanoyl)transferase] S-(3-methylbutanoyl)dihydrolipoyllysine + Thiamin diphosphate (R07602, EC 1.2.4.4). Catalysed by 2-oxoisovalerate dehydrogenase E1 component subunit alpha: CIK05_03645; 2-oxoisovalerate dehydrogenase E1 component subunit beta: CIK05_03650; 2-oxoisovalerate dehydrogenase E1 component: CIK05_08955.
  Links Thiamin diphosphate + (S)-3-Methyl-2-oxopentanoic acid and 2-Methyl-1-hydroxybutyl-ThPP. (S)-3-Methyl-2-oxopentanoic acid + Thiamin diphosphate <=> 2-Methyl-1-hydroxybutyl-ThPP + CO2 (R07603, EC 1.2.4.4). Catalysed by 2-oxoisovalerate dehydrogenase E1 component subunit alpha: CIK05_03645; 2-oxoisovalerate dehydrogenase E1 component subunit beta: CIK05_03650; 2-oxoisovalerate dehydrogenase E1 component: CIK05_08955.
  Links 2-Methyl-1-hydroxybutyl-ThPP + Enzyme N6-(lipoyl)lysine and Thiamin diphosphate + [Dihydrolipoyllysine-residue (2-methylpropanoyl)transferase] S-(2-methylbutanoyl)dihydrolipoyllysine. 2-Methyl-1-hydroxybutyl-ThPP + Enzyme N6-(lipoyl)lysine <=> [Dihydrolipoyllysine-residue (2-methylpropanoyl)transferase] S-(2-methylbutanoyl)dihydrolipoyllysine + Thiamin diphosphate (R07604, EC 1.2.4.4). Catalysed by 2-oxoisovalerate dehydrogenase E1 component subunit alpha: CIK05_03645; 2-oxoisovalerate dehydrogenase E1 component subunit beta: CIK05_03650; 2-oxoisovalerate dehydrogenase E1 component: CIK05_08955.
  [Dihydrolipoyllysine-residue succinyltransferase] S-glutaryldihydrolipoyllysine => Enzyme N6-(dihydrolipoyl)lysine + Glutaryl-CoA. Glutaryl-CoA + Enzyme N6-(dihydrolipoyl)lysine <=> CoA + [Dihydrolipoyllysine-residue succinyltransferase] S-glutaryldihydrolipoyllysine (R02571, EC 2.3.1.61). Catalysed by 2-oxoglutarate dehydrogenase E2 component (dihydrolipoamide succinyltransferase): CIK05_04845.
  [Dihydrolipoyllysine-residue succinyltransferase] S-succinyldihydrolipoyllysine => Succinyl-CoA + Enzyme N6-(dihydrolipoyl)lysine. Succinyl-CoA + Enzyme N6-(dihydrolipoyl)lysine <=> CoA + [Dihydrolipoyllysine-residue succinyltransferase] S-succinyldihydrolipoyllysine (R02570, EC 2.3.1.61). Catalysed by 2-oxoglutarate dehydrogenase E2 component (dihydrolipoamide succinyltransferase): CIK05_04845.

Name of this pathway: Lipoic acid metabolism - Bdellovibrio sp. qaytius
KEGG pathway bdq00785
Class: Metabolism > Metabolism of cofactors and vitamins

Modules complete in this genome
  Glycine cleavage system (M00621)
  Pyruvate oxidation, pyruvate => acetyl-CoA (M00307)
  Lipoic acid biosynthesis, plants and bacteria, octanoyl-ACP => dihydrolipoyl-E2/H (M00881)
